Organism: Succinivibrio dextrinosolvens. Proteins placed by automatic annotation (unreviewed entries).

Sub-pathway: 4-methyl-5-(2-phosphoethyl)-thiazole from 5-(2-hydroxyethyl)-4-methylthiazole
Step 1 of 1: hydroxyethylthiazole kinase (EC 2.7.1.50). Genes: thiM (SAMN04487865_10143, A0A662ZAL7)
  5-(2-hydroxyethyl)-4-methylthiazole + ATP = 4-methyl-5-(2-phosphooxyethyl)-thiazole + ADP + H(+) [RHEA:24212]

Sub-pathway: thiamine phosphate from 4-amino-2-methyl-5-diphosphomethylpyrimidine and 4-methyl-5-(2-phosphoethyl)-thiazole
Step 1 of 1: thiamine phosphate synthase (EC 2.5.1.3). Genes: thiE (SAMN04487865_10145, A0A662Z9L2)
  4-methyl-5-(2-phosphooxyethyl)-thiazole + 4-amino-2-methyl-5-(diphosphooxymethyl)pyrimidine + H(+) = thiamine phosphate + diphosphate [RHEA:22328]
  2-[(2R,5Z)-2-carboxy-4-methylthiazol-5(2H)-ylidene]ethyl phosphate + 4-amino-2-methyl-5-(diphosphooxymethyl)pyrimidine + 2 H(+) = thiamine phosphate + CO2 + diphosphate [RHEA:47844]
  2-(2-carboxy-4-methylthiazol-5-yl)ethyl phosphate + 4-amino-2-methyl-5-(diphosphooxymethyl)pyrimidine + 2 H(+) = thiamine phosphate + CO2 + diphosphate [RHEA:47848]
Step 1 of 1: thiamine phosphate synthase (EC 2.5.1.3). Genes: thiE (SAMN04487865_108313, A0A662ZEN0)
  2-(2-carboxy-4-methylthiazol-5-yl)ethyl phosphate + 4-amino-2-methyl-5-(diphosphooxymethyl)pyrimidine + 2 H(+) = thiamine phosphate + CO2 + diphosphate [RHEA:47848]
  2-[(2R,5Z)-2-carboxy-4-methylthiazol-5(2H)-ylidene]ethyl phosphate + 4-amino-2-methyl-5-(diphosphooxymethyl)pyrimidine + 2 H(+) = thiamine phosphate + CO2 + diphosphate [RHEA:47844]
  4-methyl-5-(2-phosphooxyethyl)-thiazole + 4-amino-2-methyl-5-(diphosphooxymethyl)pyrimidine + H(+) = thiamine phosphate + diphosphate [RHEA:22328]

Sub-pathway: thiamine diphosphate from thiamine phosphate
Step 1 of 1: thiamine-phosphate kinase (EC 2.7.4.16). Genes: thiL (SAMN04487865_104117, A0A662ZCG0)
  thiamine phosphate + ATP = thiamine diphosphate + ADP [RHEA:15913]

Not placed at a step:
Member: tRNA uracil 4-sulfurtransferase (EC 2.8.1.4). Genes: thiI (SAMN04487865_107316, A0A662ZCC9)
  [ThiI sulfur-carrier protein]-S-sulfanyl-L-cysteine + a uridine in tRNA + 2 reduced [2Fe-2S]-[ferredoxin] + ATP + H(+) = [ThiI sulfur-carrier protein]-L-cysteine + a 4-thiouridine in tRNA + 2 oxidized [2Fe-2S]-[ferredoxin] + AMP + diphosphate [RHEA:24176]
  [ThiS sulfur-carrier protein]-C-terminal Gly-Gly-AMP + S-sulfanyl-L-cysteinyl-[cysteine desulfurase] + AH2 = [ThiS sulfur-carrier protein]-C-terminal-Gly-aminoethanethioate + L-cysteinyl-[cysteine desulfurase] + A + AMP + 2 H(+) [RHEA:43340]
Member: phosphomethylpyrimidine synthase (EC 4.1.99.17). Genes: thiC (SAMN04487865_102729, A0A662ZBG9)
  5-amino-1-(5-phospho-beta-D-ribosyl)imidazole + S-adenosyl-L-methionine = 4-amino-2-methyl-5-(phosphooxymethyl)pyrimidine + CO + 5'-deoxyadenosine + formate + L-methionine + 3 H(+) [RHEA:24840]
Member: thiazole synthase (EC 2.8.1.10). Genes: thiG (SAMN04487865_108310, A0A662ZCP1)
  [ThiS sulfur-carrier protein]-C-terminal-Gly-aminoethanethioate + 2-iminoacetate + 1-deoxy-D-xylulose 5-phosphate = [ThiS sulfur-carrier protein]-C-terminal Gly-Gly + 2-[(2R,5Z)-2-carboxy-4-methylthiazol-5(2H)-ylidene]ethyl phosphate + 2 H2O + H(+) [RHEA:26297]

Pathway: thiamine diphosphate biosynthesis (cofactor biosynthesis) in Succinivibrio dextrinosolvens.
